Cellulose degradation in Aspergillus leporis

Class: Glycan metabolism. Proteins placed by automatic annotation (unreviewed entries).

Other members. Genes: BDV29DRAFT_202304 (A0A5N5WVF9), BDV29DRAFT_202007 (A0A5N5WZD6), BDV29DRAFT_103277 (A0A5N5X6L2), BDV29DRAFT_154599 (A0A5N5X758), BDV29DRAFT_196862 (A0A5N5XCP3), BDV29DRAFT_202085 (A0A5N5XCP9), BDV29DRAFT_199059 (A0A5N5XDU8)
